Propanoate degradation in Mycobacterium lacus

Class: Organic acid metabolism. Proteins placed by automatic annotation (unreviewed entries).

Member: aconitate hydratase (EC 4.2.1.3); 2-methylisocitrate dehydratase (EC 4.2.1.99). Genes: acn (MLAC_13420, A0A7I7NHZ0)
  citrate = D-threo-isocitrate [RHEA:10336]
  (2S,3R)-3-hydroxybutane-1,2,3-tricarboxylate = 2-methyl-cis-aconitate + H2O [RHEA:17941]
Member: 2-methylisocitrate dehydratase (EC 4.2.1.99). Genes: leuC (MLAC_29210, A0A7I7NQ36)
  (2S,3R)-3-hydroxybutane-1,2,3-tricarboxylate = 2-methyl-cis-aconitate + H2O [RHEA:17941]
